Pathway: Teichoic acid biosynthesis - Candidatus Sarcina troglodytae
KEGG pathway sarj00552
Organism: Candidatus Sarcina troglodytae (Prokaryotes > Bacteria > Clostridia > Sarcina)
The steps and any description are KEGG's general ones. This genome's genes are matched to them by orthology.
Class: Metabolism > Glycan biosynthesis and metabolism

Reactions
- di-trans,poly-cis-Undecaprenyl diphosphate => di-trans,poly-cis-Undecaprenyl phosphate. di-trans,poly-cis-Undecaprenyl diphosphate + H2O <=> di-trans,poly-cis-Undecaprenyl phosphate + Orthophosphate (R05627, EC 3.6.1.27). Catalysed by undecaprenyl-diphosphatase: HH195_10585.
- UDP-D-glucose + 1,2-Diacyl-sn-glycerol => beta-Glc-DAG. UDP-D-glucose + 1,2-Diacyl-sn-glycerol <=> UDP + beta-Glc-DAG (R12898, EC 2.4.1.315). Catalysed by processive 1,2-diacylglycerol beta-glucosyltransferase: HH195_03675.
- UDP-D-glucose + beta-Glc-DAG => Glc2-DAG. UDP-D-glucose + beta-Glc-DAG <=> UDP + Glc2-DAG (R12899, EC 2.4.1.315). Catalysed by processive 1,2-diacylglycerol beta-glucosyltransferase: HH195_03675.

Other genes on the map
- HH195_01950: LCP family protein [K01005; EC 2.7.8.-]
- HH195_01960: LCP family protein [K01005; EC 2.7.8.-]
- HH195_07855: LCP family protein [K01005; EC 2.7.8.-]
- HH195_08570: LCP family protein [K01005; EC 2.7.8.-]
